One subsystem of EMBL GEMs Dehalococcoides mccartyi 195, a genome-scale metabolic model of Dehalococcoides mccartyi 195: 79 reactions and 49 genes.
The model file names no subsystems; reactions are grouped by the subsystem or pathway that their identifiers have in BiGG, VMH, KEGG or MetaCyc, so a group may be only a fragment of its pathway.

1. S-adenosylmethione:2-demethylmenaquinone methyltransferase
   2-Demethylmenaquinone 8 + S-Adenosyl-L-methionine → S-Adenosyl-L-homocysteine + H+ + Menaquinone 8  (cytosol)
   Genes: DET_RS02195

2. 4-amino-2-methyl-5-phosphomethylpyrimidine synthetase
   5-amino-1-(5-phospho-D-ribosyl)imidazole + H2O + NAD+ → 4-Amino-2-methyl-5-phosphomethylpyrimidine + 2 Formate + 3 H+ + NADH  (cytosol)
   Genes: thiC

3. Phosphomethylpyrimidine kinase, EC 2.7.4.7
   4-Amino-2-methyl-5-phosphomethylpyrimidine + ATP → 2-Methyl-4-amino-5-hydroxymethylpyrimidine diphosphate + ADP  (cytosol)

4. Thiamine-phosphate diphosphorylase, EC 2.5.1.3
   2-Methyl-4-amino-5-hydroxymethylpyrimidine diphosphate + 4-Methyl-5-(2-phosphoethyl)-thiazole + H+ → Diphosphate + Thiamin monophosphate  (cytosol)
   Genes: DET_RS04070

5. Thiamine-phosphate kinase, EC 2.7.4.16
   ATP + Thiamin monophosphate → ADP + Thiamine diphosphate  (cytosol)
   Genes: thiL

6. Aspartate 1-decarboxylase, EC 4.1.1.15
   L-Aspartate + H+ → Beta-Alanine + CO2  (cytosol)
   Genes: WP_077975270.1

7. Pantothenate synthase, EC 6.3.2.1
   Beta-Alanine + ATP + (R)-Pantoate → AMP + H+ + (R)-Pantothenate + Diphosphate  (cytosol)
   Genes: panC

8. Pantothenate kinase, EC 2.7.1.33
   ATP + (R)-Pantothenate → D-4'-Phosphopantothenate + ADP + H+  (cytosol)
   Genes: DET_RS02340

9. Phosphopantothenate-cysteine ligase, EC 6.3.2.5
   D-4'-Phosphopantothenate + CTP + L-Cysteine → N-((R)-4-Phosphopantothenoyl)-L-cysteine + CMP + H+ + Diphosphate  (cytosol)
   Genes: coaBC

10. Phosphopantothenoylcysteine decarboxylase, EC 4.1.1.36
   N-((R)-4-Phosphopantothenoyl)-L-cysteine + H+ → CO2 + Pantetheine 4'-phosphate  (cytosol)
   Genes: coaBC

11. Pantetheine-phosphate adenylyltransferase, EC 2.7.7.3
   ATP + H+ + Pantetheine 4'-phosphate → Dephospho-CoA + Diphosphate  (cytosol)
   Genes: coaD

12. Dephospho-CoA kinase, EC 2.7.1.24
   ATP + Dephospho-CoA → ADP + CoA + H+  (cytosol)
   Genes: DET_RS02265 or coaE

13. L-aspartate oxidase, EC 1.4.3.16
   L-Aspartate + O2 → H+ + Hydrogen peroxide + Iminoaspartate  (cytosol)

14. Quinolinate synthase, EC 2.5.1.72
   Dihydroxyacetone phosphate + Iminoaspartate → 2 H2O + Phosphate + Quinolinate  (cytosol)
   Genes: nadA

15. Nicotinate-nucleotide diphosphorylase (carboxylating), EC 2.4.2.19
   2 H+ + 5-Phospho-alpha-D-ribose 1-diphosphate + Quinolinate → CO2 + Nicotinate D-ribonucleotide + Diphosphate  (cytosol)
   Genes: nadC

16. Biotin synthase, EC 2.8.1.6
   Dethiobiotin + 2 Sulfur ⇌ Biotin + Hydrogen sulfide  (cytosol)

17. Chorismate pyruvate lyase, EC 4.1.3.40
   Chorismate → 4-Hydroxybenzoate + Pyruvate  (cytosol)

18. Hydroxybenzoate octaprenyltransferase, EC 2.5.1.39
   4-Hydroxybenzoate + All-trans-Octaprenyl diphosphate → 3-Octaprenyl-4-hydroxybenzoate + Diphosphate  (cytosol)

19. Octaprenyl-hydroxybenzoate decarboxylase, EC 4.1.1.98
   3-Octaprenyl-4-hydroxybenzoate + H+ → 2-Octaprenylphenol + CO2  (cytosol)

20. 2-Octaprenylphenol hydroxylase
   2-Octaprenylphenol + 0.5 O2 → 2-Octaprenyl-6-hydroxyphenol  (cytosol)

21. 1-deoxy-D-xylulose 5-phosphate synthase, EC 2.2.1.7
   Glyceraldehyde 3-phosphate + H+ + Pyruvate → CO2 + 1-deoxy-D-xylulose 5-phosphate  (cytosol)
   Genes: dxs

22. 1-deoxy-D-xylulose reductoisomerase, EC 1.1.1.267
   1-deoxy-D-xylulose 5-phosphate + H+ + NADPH → 2-C-methyl-D-erythritol 4-phosphate + NADP+  (cytosol)
   Genes: DET_RS02065

23. 2-C-methyl-D-erythritol 4-phosphate cytidylyltransferase, EC 2.7.7.60
   2-C-methyl-D-erythritol 4-phosphate + CTP + H+ → 4-(cytidine 5'-diphospho)-2-C-methyl-D-erythritol + Diphosphate  (cytosol)
   Genes: DET_RS00280

24. 4-(cytidine 5'-diphospho)-2-C-methyl-D-erythritol kinase, EC 2.7.1.148
   4-(cytidine 5'-diphospho)-2-C-methyl-D-erythritol + ATP → 2-phospho-4-(cytidine 5'-diphospho)-2-C-methyl-D-erythritol + ADP + H+  (cytosol)
   Genes: ispE

25. 2-C-methyl-D-erythritol 2,4-cyclodiphosphate synthase, EC 4.6.1.12
   2-phospho-4-(cytidine 5'-diphospho)-2-C-methyl-D-erythritol → 2-C-methyl-D-erythritol 2,4-cyclodiphosphate + CMP  (cytosol)
   Genes: ispF

26. 2C-methyl-D-erythritol 2,4 cyclodiphosphate dehydratase
   2-C-methyl-D-erythritol 2,4-cyclodiphosphate + NADH → 1-hydroxy-2-methyl-2-(E)-butenyl 4-diphosphate + H2O + NAD+  (cytosol)
   Genes: ispG

27. 1-hydroxy-2-methyl-2-(E)-butenyl 4-diphosphate reductase (dmpp), EC 1.17.1.2
   H+ + 1-hydroxy-2-methyl-2-(E)-butenyl 4-diphosphate + NADH → Dimethylallyl diphosphate + H2O + NAD+  (cytosol)
   Genes: DET_RS05045 or ispH

28. Dimethylallyltranstransferase, EC 2.5.1.1
   Dimethylallyl diphosphate + Isopentenyl diphosphate → Geranyl diphosphate + Diphosphate  (cytosol)
   Genes: WP_010936167.1

29. Geranyltranstransferase, EC 2.5.1.10
   Geranyl diphosphate + Isopentenyl diphosphate → Farnesyl diphosphate + Diphosphate  (cytosol)
   Genes: WP_010936167.1

30. Octaprenyl pyrophosphate synthase, EC 2.5.1.90
   Farnesyl diphosphate + 5 Isopentenyl diphosphate → All-trans-Octaprenyl diphosphate + 5 Diphosphate  (cytosol)
   Genes: WP_010936167.1

31. 1,4-dihydroxy-2-naphthoate octaprenyltransferase, EC 2.5.1.74
   1,4-Dihydroxy-2-naphthoate + H+ + All-trans-Octaprenyl diphosphate → 2-Demethylmenaquinol 8 + CO2 + Diphosphate  (cytosol)
   Genes: DET_RS02210

32. 1-hydroxy-2-methyl-2-(E)-butenyl 4-diphosphate reductase (ipdp), EC 1.17.1.2
   H+ + 1-hydroxy-2-methyl-2-(E)-butenyl 4-diphosphate + NADH → H2O + Isopentenyl diphosphate + NAD+  (cytosol)
   Genes: DET_RS05045 or ispH

33. Pyridoxine 5'-phosphate synthase
   1-deoxy-D-xylulose 5-phosphate + NAD+ + O-Phospho-4-hydroxy-L-threonine → CO2 + H+ + 2 H2O + NADH + Pyridoxine 5'-phosphate + Phosphate  (cytosol)

34. Pyridoxine 5'-phosphate oxidase, EC 1.4.3.5
   O2 + Pyridoxine 5'-phosphate → Hydrogen peroxide + Pyridoxal 5'-phosphate  (cytosol)
   Genes: DET_RS02335

35. D-alanine transaminase
   D-Alanine + Pyridoxal 5'-phosphate → Pyridoxamine 5'-phosphate + Pyruvate  (cytosol)

36. Pyridoxamine 5'-phosphate oxidase, EC 1.4.3.5
   H2O + O2 + Pyridoxamine 5'-phosphate → Hydrogen peroxide + Ammonium + Pyridoxal 5'-phosphate  (cytosol)
   Genes: DET_RS02335

37. Pyridoxine 5-phosphate phosphatase, EC 3.1.3.74
   H2O + Pyridoxine 5'-phosphate → Phosphate + Pyridoxine  (cytosol)
   Genes: DET_RS06280

38. Thiazole phosphate synthesis
   ATP + L-Cysteine + 1-deoxy-D-xylulose 5-phosphate + L-Tyrosine → 4-Methyl-5-(2-phosphoethyl)-thiazole + L-Alanine + AMP + CO2 + H+ + H2O + Diphosphate + 4-Hydroxy-benzyl alcohol  (cytosol)

39. 3,4-Dihydroxy-2-butanone-4-phosphate synthase, EC 4.1.99.12
   D-Ribulose 5-phosphate → 3,4-dihydroxy-2-butanone 4-phosphate + Formate + H+  (cytosol)
   Genes: DET_RS06135

40. Riboflavin synthase, EC 2.5.1.78
   4-(1-D-Ribitylamino)-5-aminouracil + 3,4-dihydroxy-2-butanone 4-phosphate → 6,7-Dimethyl-8-(1-D-ribityl)lumazine + 2 H2O + Phosphate  (cytosol)
   Genes: ribH or (ribH and DET_RS06140)

41. Riboflavin synthase, EC 2.5.1.9
   2 6,7-Dimethyl-8-(1-D-ribityl)lumazine → 4-(1-D-Ribitylamino)-5-aminouracil + Riboflavin  (cytosol)
   Genes: ribH or DET_RS06140 or (ribH and DET_RS06140)

42. Riboflavin kinase, EC 2.7.1.26
   ATP + Riboflavin → ADP + FMN + H+  (cytosol)
   Genes: DET_RS03185

43. FMN adenylyltransferase, EC 2.7.7.2
   ATP + FMN + H+ → FAD + Diphosphate  (cytosol)
   Genes: DET_RS03185

44. Erythrose 4-phosphate dehydrogenase, EC 1.2.1.72
   D-Erythrose 4-phosphate + H2O + NAD+ ⇌ 4-Phospho-D-erythronate + 2 H+ + NADH  (cytosol)
   Genes: gap

45. Erythronate 4-phosphate (4per) dehydrogenase, EC 1.1.1.290
   4-Phospho-D-erythronate + NAD+ ⇌ H+ + NADH + 2-Oxo-3-hydroxy-4-phosphobutanoate  (cytosol)
   Genes: serA

46. O-Phospho-4-hydroxy-L-threonine:2-oxoglutarate aminotransferase, EC 2.6.1.52
   L-Glutamate + 2-Oxo-3-hydroxy-4-phosphobutanoate ⇌ 2-Oxoglutarate + O-Phospho-4-hydroxy-L-threonine  (cytosol)

47. GDP diphosphokinase, EC 2.7.6.5
   ATP + GDP → AMP + H+ + Guanosine 3',5'-bis(diphosphate)  (cytosol)
   Genes: DET_RS00025

48. Guanosine-3',5'-bis(diphosphate) 3'-diphosphatase, EC 3.1.7.2
   H2O + Guanosine 3',5'-bis(diphosphate) → GDP + Diphosphate  (cytosol)
   Genes: mazG

49. GTP cyclohydrolase I, EC 3.5.4.16
   GTP + H2O → 2-Amino-4-hydroxy-6-(erythro-1,2,3-trihydroxypropyl)dihydropteridine triphosphate + Formate + H+  (cytosol)
   Genes: folE

50. Dihydroneopterin triphosphate pyrophosphatase, EC 3.6.1.67
   2-Amino-4-hydroxy-6-(erythro-1,2,3-trihydroxypropyl)dihydropteridine triphosphate + H2O → Dihydroneopterin monophosphate + H+ + Diphosphate  (cytosol)
   Genes: DET_RS01060

51. Dihydroneopterin monophosphate dephosphorylase, EC 3.6.1.-
   Dihydroneopterin monophosphate + H2O → Dihydroneopterin + Phosphate  (cytosol)
   Genes: DET_RS01060

52. Dihydroneopterin aldolase reversible, EC 4.1.2.25
   Dihydroneopterin ⇌ 6-hydroxymethyl dihydropterin + Glycolaldehyde  (cytosol)
   Genes: fsa

53. 6-hydroxymethyl-dihydropterin pyrophosphokinase, EC 2.7.6.3
   6-hydroxymethyl dihydropterin + ATP → 6-hydroxymethyl-dihydropterin pyrophosphate + AMP + H+  (cytosol)
   Genes: folK

54. Dihydropteroate synthase, EC 2.5.1.15
   4-Aminobenzoate + 6-hydroxymethyl-dihydropterin pyrophosphate → Dihydropteroate + Diphosphate  (cytosol)
   Genes: folP

55. Dihydrofolate synthase, EC 6.3.2.17
   ATP + Dihydropteroate + L-Glutamate → ADP + 7,8-Dihydrofolate + H+ + Phosphate  (cytosol)
   Genes: DET_RS00075

56. Dihydrofolate reductase, EC 1.5.1.3
   7,8-Dihydrofolate + H+ + NADPH ⇌ NADP+ + 5,6,7,8-Tetrahydrofolate  (cytosol)

57. GTP cyclohydrolase II (25drapp), EC 3.5.4.25
   GTP + 3 H2O → 2,5-Diamino-6-(ribosylamino)-4-(3H)-pyrimidinone 5'-phosphate + Formate + 2 H+ + Diphosphate  (cytosol)
   Genes: DET_RS06135

58. Diaminohydroxyphosphoribosylaminopryrimidine deaminase (25drapp), EC 3.5.4.26
   2,5-Diamino-6-(ribosylamino)-4-(3H)-pyrimidinone 5'-phosphate + H+ + H2O → 5-Amino-6-(5'-phosphoribosylamino)uracil + Ammonium  (cytosol)
   Genes: ribD

59. 5-amino-6-(5-phosphoribosylamino)uracil reductase, EC 1.1.1.193
   5-Amino-6-(5'-phosphoribosylamino)uracil + H+ + NADPH → 5-Amino-6-(5'-phosphoribitylamino)uracil + NADP+  (cytosol)
   Genes: ribD

60. Pyrimidine phosphatase, EC 3.1.3.-
   5-Amino-6-(5'-phosphoribitylamino)uracil + H2O → 4-(1-D-Ribitylamino)-5-aminouracil + Phosphate  (cytosol)

61. GTP diphosphokinase, EC 2.7.6.5
   ATP + GTP → AMP + Guanosine 3'-diphosphate 5'-triphosphate + H+  (cytosol)
   Genes: DET_RS00025

62. Guanosine 3'-diphosphate 5'-triphosphate 3'-diphosphatase, EC 3.1.7.2
   Guanosine 3'-diphosphate 5'-triphosphate + H2O → GTP + Diphosphate  (cytosol)
   Genes: mazG

63. Lipoyl(octanoyl) transferase
   H+ + Octanoyl-ACP (n-C8:0ACP) → Acyl carrier protein + Octanoate (protein bound)  (cytosol)

64. Lipoate synthase
   [4Fe-4S] iron-sulfur cluster + 2 S-Adenosyl-L-methionine + H+ + NAD+ + Octanoate (protein bound) → [2Fe-2S] iron-sulfur cluster + 2 5'-Deoxyadenosine + 2 Fe2+ + Lipoate (protein bound) + 2 L-Methionine + NADH  (cytosol)

65. Biotin synthase
   [2Fe-2S] iron-sulfur cluster + S-Adenosyl-L-methionine + Dethiobiotin → [2Fe-1S] desulfurated iron-sulfur cluster + Biotin + 5'-Deoxyadenosine + H+ + L-Methionine  (cytosol)

66. ISC [2Fe-2S] regeneration
   [2Fe-1S] desulfurated iron-sulfur cluster + IscS with bound sulfur + IscU scaffold protein → 4 H+ + IscS sulfur acceptor protein + IscU with bound [2Fe-2S] cluster  (cytosol)
   Genes: DET_RS01430 and DET_RS04950

67. ISC Cysteine desulfuration
   L-Cysteine + IscS sulfur acceptor protein → L-Alanine + IscS with bound sulfur  (cytosol)
   Genes: DET_RS01430

68. ISC [2Fe-2S] Synthesis II
   FADH2 + 2 Fe2+ + 2 IscS with bound sulfur + IscU with bound [2Fe-2S] cluster → FAD + 6 H+ + 2 IscS sulfur acceptor protein + IscU with two bound [2Fe-2S] clusters  (cytosol)
   Genes: DET_RS01430 and DET_RS04950

69. ISC [4Fe-4S] Reduction
   FADH2 + 2 H+ + IscU with two bound [2Fe-2S] clusters → FAD + IscU with bound [4Fe-4S] cluster  (cytosol)
   Genes: DET_RS04950 or (DET_RS01430 and DET_RS04950)

70. ISC [4Fe-4S] Transfer
   4 H+ + IscU with bound [4Fe-4S] cluster → [4Fe-4S] iron-sulfur cluster + IscU scaffold protein  (cytosol)
   Genes: DET_RS01430 and DET_RS04950

71. ISC [2Fe-2S] Transfer
   4 H+ + IscU with bound [2Fe-2S] cluster → [2Fe-2S] iron-sulfur cluster + IscU scaffold protein  (cytosol)
   Genes: DET_RS01430 and DET_RS04950

72. 5'-deoxyadenosine nuclosidase
   5'-Deoxyadenosine + H2O → 5'-deoxyribose + Adenine  (cytosol)

73. 3-methyl-2-oxobutanoate hydroxymethyltransferase, EC 2.1.2.11
   3-Methyl-2-oxobutanoate + H2O + 5,10-Methylenetetrahydrofolate → 2-Dehydropantoate + 5,6,7,8-Tetrahydrofolate  (cytosol)
   Genes: panB

74. 2-dehydropantoate 2-reductase, EC 1.1.1.169
   2-Dehydropantoate + H+ + NADPH → NADP+ + (R)-Pantoate  (cytosol)
   Genes: ilvC

75. NAD diphosphatase, EC 3.6.1.9
   H2O + NAD+ → AMP + 2 H+ + NMN  (cytosol)
   Genes: ligA

76. Nicotinamide-nucleotide adenylyltransferase, EC 2.7.7.18
   ATP + H+ + NMN → NAD+ + Diphosphate  (cytosol)
   Genes: nadD

77. NAD kinase, EC 2.7.1.23
   ATP + NAD+ → ADP + H+ + NADP+  (cytosol)
   Genes: DET_RS02485

78. NAD synthase (nh3), EC 6.3.1.5
   ATP + Deamino-NAD+ + Ammonium → AMP + H+ + NAD+ + Diphosphate  (cytosol)
   Genes: DET_RS05805 or DET_RS05895

79. Naphthoate synthase, EC 4.1.3.36
   O-Succinylbenzoyl-CoA → CoA + 1,4-Dihydroxy-2-naphthoate  (cytosol)

Subsystem: Cofactor and Prosthetic Group Biosynthesis